A KEGG organism pathway
Organism: Clupea harengus (Atlantic herring) (Eukaryotes > Animals > Fishes > other Teleostei)
Projected from a reference pathway through KEGG orthologs, so not all of it need apply to this organism.

[Genes]
- sf3b5 (105888575): splicing factor 3B subunit 5 [K12832]
- ncbp1 (105888632): nuclear cap-binding protein subunit 1 [K12882]
- 105888837: ATP-dependent RNA helicase DHX8/PRP22 [K12818; EC 5.6.2.6]
- phf5a (105888846): PHD finger-like domain-containing protein 5A [K12834]
- dhx38 (105889115): pre-mRNA-splicing factor ATP-dependent RNA helicase PRP16 [K12815; EC 5.6.2.6]
- snrpd3l (105889118): small nuclear ribonucleoprotein D3 polypeptide, like [K11088]
- ppil1 (105889195): peptidyl-prolyl cis-trans isomerase-like 1 [K12733; EC 5.2.1.8]
- puf60b (105889354): poly(U)-binding-splicing factor PUF60-B isoform X3 [K12838]
- u2surp (105889369): U2-associated protein SR140 [K12842]
- hnrnpca (105889520): heterogeneous nuclear ribonucleoprotein C1/C2 [K12884]
- snw1 (105889660): SNW domain-containing protein 1 isoform X1 [K06063]
- bcas2 (105889755): pre-mRNA-splicing factor SPF27 [K12861]
- snrnp27 (105890007): U4/U6.U5 small nuclear ribonucleoprotein 27 kDa protein [K12846]
- 105890272: Prp8 binding protein [K12857]
- hnrpkl (105890375): heterogeneous nuclear ribonucleoprotein K, like isoform X1 [K12886]
- eftud2 (105890784): 116 kDa U5 small nuclear ribonucleoprotein component [K12852]
- srsf5a (105890989): serine and arginine rich splicing factor 5a [K12893]
- eif4a3 (105891552): eukaryotic initiation factor 4A-III [K13025; EC 5.6.2.7]
- rbm8a (105891816): RNA-binding protein 8A isoform X1 [K12876]
- 105891918: ATP-dependent RNA helicase DDX5/DBP2 [K12823; EC 5.6.2.7]
- sf3b4 (105892047): splicing factor 3B subunit 4 [K12831]
- 105893642: pre-mRNA-splicing factor RBM22/SLT11 [K12872]
- pqbp1 (105893649): polyglutamine-binding protein 1 [K12865]
- ctnnbl1 (105894322): beta-catenin-like protein 1 [K12864]
- usp39 (105894366): U4/U6.U5 tri-snRNP-associated protein 2 [K12847]
- hnrnpk (105894375): heterogeneous nuclear ribonucleoprotein K [K12886]
- sf3b6 (105894449): splicing factor 3B subunit 6 [K12833]
- hnrnpub (105894461): heterogeneous nuclear ribonucleoprotein Ub [K12888]
- snrnp200 (105894580): U5 small nuclear ribonucleoprotein 200 kDa helicase isoform X1 [K12854; EC 5.6.2.6]
- u2af2a (105894993): U2 small nuclear RNA auxiliary factor 2a isoform X1 [K12837]
- zmat2 (105895503): U4/U6.U5 tri-snRNP component SNU23 [K12848]
- syf2 (105895517): pre-mRNA-splicing factor syf2 [K12868]
- snrpe (105895946): small nuclear ribonucleoprotein E [K11097]
- hnrnpcb (105896004): heterogeneous nuclear ribonucleoproteins C1/C2 isoform X1 [K12884]
- ddx46 (105896247): probable ATP-dependent RNA helicase DDX46 [K12811; EC 5.6.2.7]
- 105896343: heat shock 70 kDa protein-like [K03283]
- aqr (105896574): RNA helicase aquarius isoform X1 [K12874]
- rbm25a (105896931): RNA-binding protein 25 isoform X1 [K12822]
- ppie (105897057): peptidyl-prolyl cis-trans isomerase E [K09564; EC 5.2.1.8]
- crnkl1 (105897077): crooked neck-like protein 1 [K12869]
- hspa1b (105897347): LOW QUALITY PROTEIN: heat shock 70 kDa protein-like [K03283]
- 105897413: THO complex subunit 4 [K12881]
- lsm8 (105897510): LSM8 homolog, U6 small nuclear RNA associated [K12627]
- snrpc (105897866): U1 small nuclear ribonucleoprotein C isoform X1 [K11095]
- lsm3 (105897871): snRNA-associated Sm-like protein LSm3 [K12622]
- srsf3b (105897907): serine/arginine-rich splicing factor 3b [K12892]
- snrpb (105897946): small nuclear ribonucleoprotein-associated proteins B and B' [K11086]
- prpf8 (105898210): pre-mRNA-processing-splicing factor 8 [K12856]
- rbm17 (105898357): splicing factor 45 [K12840]
- 105898430: transcription elongation regulator 1 [K12824]
- snrnp70 (105898626): U1 small nuclear ribonucleoprotein 70 kDa [K11093]
- wbp11 (105898811): WW domain-binding protein 11 [K12866]
- ddx42 (105898812): ATP-dependent RNA helicase DDX42 [K12835; EC 5.6.2.7]
- puf60a (105899127): poly(U)-binding-splicing factor PUF60a isoform X1 [K12838]
- ccdc12 (105899334): coiled-coil domain-containing protein 12 [K12871]
- sf3b1 (105899381): splicing factor 3B subunit 1 isoform X1 [K12828]
- srsf5b (105899442): serine and arginine rich splicing factor 5b [K12893]
- 105899507: serine/arginine-rich splicing factor 1 [K12890]
- snrpd2 (105899509): small nuclear ribonucleoprotein Sm D2 [K11096]
- srsf6a (105900160): serine/arginine-rich splicing factor 4/5/6 [K12893]
- 105900217: ATP-dependent RNA helicase DDX5/DBP2 [K12823; EC 5.6.2.7]
- 105900363: heat shock cognate 70 kDa protein [K03283]
- 105900380: heat shock cognate 70 kDa protein-like [K03283]
- thoc1 (105900589): THO complex subunit 1 [K12878]
- lsm4 (105900886): U6 snRNA-associated Sm-like protein LSm4 [K12623]
- magoh (105900893): protein mago nashi homolog [K12877]
- hnrnpm (105900966): heterogeneous nuclear ribonucleoprotein M [K12887]
- lsm7 (105900975): U6 snRNA-associated Sm-like protein LSm7 [K12626]
- cherp (105900990): calcium homeostasis endoplasmic reticulum protein [K12841]
- srsf2a (105901301): serine and arginine rich splicing factor 2a [K12891]
- snrpb2 (105901576): U2 small nuclear ribonucleoprotein B'' [K11094]
- prpf31 (105901706): U4/U6 small nuclear ribonucleoprotein Prp31 [K12844]
- rp9 (105902007): retinitis pigmentosa 9 protein [K19604]
- u2af2b (105902020): U2 small nuclear RNA auxiliary factor 2b isoform X1 [K12837]
- prpf40a (105902682): pre-mRNA-processing factor 40 homolog A isoform X1 [K12821]
- sf3b2 (105902952): splicing factor 3B subunit 2 [K12829]
- snrpg (105903264): small nuclear ribonucleoprotein G [K11099]
- lsm6 (105903534): U6 snRNA-associated Sm-like protein LSm6 [K12625]
- snrpd1 (105903668): small nuclear ribonucleoprotein Sm D1 [K11087]
- srsf4 (105903704): serine/arginine-rich splicing factor 4 isoform X1 [K12893]
- sf3a3 (105903721): LOW QUALITY PROTEIN: splicing factor 3A subunit 3 [K12827]
- hspa8b (105903789): heat shock protein family A (Hsp70) member 8b [K03283]
- plrg1 (105904036): pleiotropic regulator 1 [K12862]
- sf3b3 (105904505): splicing factor 3B subunit 3 [K12830]
- rbm22 (105904611): pre-mRNA-splicing factor RBM22 [K12872]
- ddx39b (105904710): LOW QUALITY PROTEIN: DEAD (Asp-Glu-Ala-Asp) box polypeptide 39B [K12812; EC 5.6.2.7]
- 105904970: THO complex subunit 4 [K12881]
- taf15 (105905021): TATA-binding protein-associated factor 2N isoform X1 [K13098]
- lsm5 (105905238): U6 snRNA-associated Sm-like protein LSm5 [K12624]
- xab2 (105905715): pre-mRNA-splicing factor SYF1 [K12867]
- srsf7b (105905798): serine/arginine-rich splicing factor 7 [K12896]
- 105905815: heat shock 70 kDa protein [K03283]
- thoc3 (105906251): THO complex subunit 3 [K12880]
- tra2a (105906344): transformer-2 protein homolog alpha isoform X3 [K12897]
- hsc70 (105906367): heat shock cognate 71 kDa protein [K03283]
- dhx16 (105906396): pre-mRNA-splicing factor ATP-dependent RNA helicase DHX16 [K12813; EC 5.6.2.6]
- snrpa1 (105906562): U2 small nuclear ribonucleoprotein A' [K11092]
- sf3a2 (105907057): splicing factor 3A subunit 2 [K12826]
- prpf38b (105907072): pre-mRNA-splicing factor 38B [K12850]
- cwc15 (105907114): protein CWC15 homolog [K12863]
- rbm25b (105907309): RNA-binding protein 25b isoform X1 [K12822]
- cdc40 (105907333): pre-mRNA-processing factor 17 [K12816]
- snrpa (105907836): U1 small nuclear ribonucleoprotein A [K11091]
- hnrnpa3 (105908031): heterogeneous nuclear ribonucleoprotein A3 [K12741]
- hnrnpa1a (105908147): heterogeneous nuclear ribonucleoprotein A1a isoform X1 [K12741]
- tra2b (105908668): transformer-2 protein homolog beta isoform X1 [K12897]
- u2af1 (105908686): splicing factor U2AF 35 kDa subunit isoform X6 [K12836]
- prpf19 (105908765): pre-mRNA-processing factor 19 [K10599; EC 2.3.2.27]
- prpf18 (105908811): pre-mRNA-splicing factor 18 isoform X1 [K12817]
- cdc5l (105909468): cell division cycle 5-like protein [K12860]
- isy1 (105909857): pre-mRNA-splicing factor ISY1 homolog [K12870]
- srsf6b (105909895): serine and arginine rich splicing factor 6b [K12893]
- 105910057: small nuclear ribonucleoprotein D1 [K11087]
- txnl4a (105910272): thioredoxin-like protein 4A [K12859]
- 105910273: U5 snRNP protein, DIM1 family [K12859]
- smndc1 (105910579): survival of motor neuron-related-splicing factor 30 [K12839]
- sf3a1 (105910602): splicing factor 3A subunit 1 [K12825]
- 105910941: splicing factor U2AF 65 kDa subunit [K12837]
- hnrnpua (105911206): heterogeneous nuclear ribonucleoprotein U [K12888]
- snrpd3 (105911358): small nuclear ribonucleoprotein Sm D3 [K11088]
- srsf9 (105911887): serine/arginine-rich splicing factor 9 [K21123]
- thoc2 (105912006): THO complex subunit 2 isoform X1 [K12879]
- dhx15 (105912443): pre-mRNA-splicing factor ATP-dependent RNA helicase DHX15 isoform X1 [K12820; EC 5.6.2.6]
- rbmx (105912461): RNA-binding motif protein, X chromosome isoform X1 [K12885]
- zgc:163098 (105912484): U2 snRNP-associated SURP motif-containing protein isoform X3 [K12842]
- ddx23 (105912746): probable ATP-dependent RNA helicase DDX23 [K12858; EC 5.6.2.7]
- prpf6 (105912748): pre-mRNA-processing factor 6 [K12855]
- snrpf (105912760): small nuclear ribonucleoprotein F [K11098]
- ncbp2 (105912950): nuclear cap-binding protein subunit 2 [K12883]
- prpf3 (105913000): U4/U6 small nuclear ribonucleoprotein Prp3 isoform X1 [K12843]
- slu7 (105913085): pre-mRNA-splicing factor SLU7 isoform X1 [K12819]
- prpf38a (105913183): pre-mRNA-splicing factor 38A [K12849]
- sart1 (105913342): U4/U6.U5 tri-snRNP-associated protein 1 [K11984]
- 116218026: U1 spliceosomal RNA [K14276]
- 116218275: U6 spliceosomal RNA [K14280]
- 116218288: U1 spliceosomal RNA [K14276]
- alyref (116218716): THO complex subunit 4 [K12881]
- 116218802: ATP-dependent RNA helicase DHX8/PRP22 [K12818; EC 5.6.2.6]
- 116218848: U5 spliceosomal RNA [K14279]
- 116218849: U5 spliceosomal RNA [K14279]
- 116218850: U5 spliceosomal RNA [K14279]
- 116218851: U5 spliceosomal RNA [K14279]
- 116218856: U5 spliceosomal RNA [K14279]
- 116218857: U5 spliceosomal RNA [K14279]
- 116219665: U2 spliceosomal RNA [K14277]
- 116219676: U2 spliceosomal RNA [K14277]
- 116219683: U2 spliceosomal RNA [K14277]
- 116219684: U2 spliceosomal RNA [K14277]
- 116219685: U2 spliceosomal RNA [K14277]
- 116219755: heat shock 70 kDa protein-like [K03283]
- 116220072: U4 spliceosomal RNA [K14278]
- 116220073: U4 spliceosomal RNA [K14278]
- 116220074: U4 spliceosomal RNA [K14278]
- 116220075: U4 spliceosomal RNA [K14278]
- 116220876: U1 spliceosomal RNA [K14276]
- 116220877: U1 spliceosomal RNA [K14276]
- 116220878: U1 spliceosomal RNA [K14276]
- 116220879: U1 spliceosomal RNA [K14276]
- 116220880: U2 spliceosomal RNA [K14277]
- 116220881: U2 spliceosomal RNA [K14277]
- 116220882: U2 spliceosomal RNA [K14277]
- 116220883: U2 spliceosomal RNA [K14277]
- 116220896: U1 spliceosomal RNA [K14276]
- 116220908: U1 spliceosomal RNA [K14276]
- 116220913: U1 spliceosomal RNA [K14276]
- 116221221: U2 spliceosomal RNA [K14277]
- 116221618: U2 spliceosomal RNA [K14277]
- 116221622: U5 spliceosomal RNA [K14279]
- 116221623: U5 spliceosomal RNA [K14279]
- 116221624: U5 spliceosomal RNA [K14279]
- 116221954: U2 spliceosomal RNA [K14277]
- 116221965: U1 spliceosomal RNA [K14276]
- 116221970: U1 spliceosomal RNA [K14276]
- 116221971: U2 spliceosomal RNA [K14277]
- 116221972: U2 spliceosomal RNA [K14277]
- 116222562: U1 spliceosomal RNA [K14276]
- 116222576: U1 spliceosomal RNA [K14276]
- 116222577: U1 spliceosomal RNA [K14276]
- 116222578: U1 spliceosomal RNA [K14276]
- 116223015: U1 spliceosomal RNA [K14276]
- 116223026: U2 spliceosomal RNA [K14277]
- 116223038: U2 spliceosomal RNA [K14277]
- 116223039: U2 spliceosomal RNA [K14277]
- 116223347: U2 spliceosomal RNA [K14277]
- 116223348: U4 spliceosomal RNA [K14278]
- 116223952: U6 spliceosomal RNA [K14280]
- 116223961: U6 spliceosomal RNA [K14280]
- 116224221: U1 spliceosomal RNA [K14276]
- 116224222: U1 spliceosomal RNA [K14276]
- 116224223: U1 spliceosomal RNA [K14276]
- 116224224: U1 spliceosomal RNA [K14276]
- 116224226: U2 spliceosomal RNA [K14277]
- 116224227: U2 spliceosomal RNA [K14277]
- 116224228: U2 spliceosomal RNA [K14277]
- 116224229: U2 spliceosomal RNA [K14277]
- 116224232: U4 spliceosomal RNA [K14278]
- 116224233: U4 spliceosomal RNA [K14278]
- 116224234: U4 spliceosomal RNA [K14278]
- 116224243: U4 spliceosomal RNA [K14278]
- 116224246: U4 spliceosomal RNA [K14278]
- 116224249: U5 spliceosomal RNA [K14279]
- 116224250: U5 spliceosomal RNA [K14279]
- 116224251: U5 spliceosomal RNA [K14279]
- 116224252: U5 spliceosomal RNA [K14279]
- 116224253: U5 spliceosomal RNA [K14279]
- 116224254: U5 spliceosomal RNA [K14279]
- 116224255: U5 spliceosomal RNA [K14279]
- 116224256: U5 spliceosomal RNA [K14279]
- 116224257: U5 spliceosomal RNA [K14279]
- 116224258: U5 spliceosomal RNA [K14279]
- 116224259: U5 spliceosomal RNA [K14279]
- 116224262: U1 spliceosomal RNA [K14276]
- 116224494: U5 spliceosomal RNA [K14279]
- 116224602: U4/U6.U5 tri-snRNP component SNU23 [K12848]
- 116225108: U5 spliceosomal RNA [K14279]
- 116225132: U1 spliceosomal RNA [K14276]
- 116225133: U2 spliceosomal RNA [K14277]
- 122128875: ATP-dependent RNA helicase DDX5/DBP2 [K12823; EC 5.6.2.7]
- srsf7a (122129070): serine and arginine rich splicing factor 7a isoform X1 [K12896]
- bud31 (122129269): protein BUD31 homolog [K12873]
- 122129337: U1 spliceosomal RNA [K14276]
- 122129347: U6 spliceosomal RNA [K14280]
- prpf4 (122129538): U4/U6 small nuclear ribonucleoprotein Prp4 [K12662]
- srsf3a (122129890): serine/arginine-rich splicing factor 3 [K12892]
- 122129903: U6 spliceosomal RNA [K14280]
- snu13b (122130087): U4/U6 small nuclear ribonucleoprotein SNU13 [K12845]
- 122130097: U6 spliceosomal RNA [K14280]
- 122130243: U6 spliceosomal RNA [K14280]
- 122130379: U6 spliceosomal RNA [K14280]
- 122130395: U6 spliceosomal RNA [K14280]
- 122130451: U1 spliceosomal RNA [K14276]
- 122130452: U5 spliceosomal RNA [K14279]
- 122130453: U5 spliceosomal RNA [K14279]
- 122130454: U5 spliceosomal RNA [K14279]
- 122130455: U1 spliceosomal RNA [K14276]
- 122130456: U1 spliceosomal RNA [K14276]
- 122130457: U1 spliceosomal RNA [K14276]
- 122130458: U5 spliceosomal RNA [K14279]
- ppih (122130636): LOW QUALITY PROTEIN: peptidyl-prolyl cis-trans isomerase H [K09567; EC 5.2.1.8]
- 122130643: U5 spliceosomal RNA [K14279]
- 122130644: U6 spliceosomal RNA [K14280]
- 122130645: U6 spliceosomal RNA [K14280]
- 122130646: U6 spliceosomal RNA [K14280]
- lsm2 (122130814): smx5 [K12621]
- 122131074: peptidyl-prolyl isomerase H (cyclophilin H) [K09567; EC 5.2.1.8]
- 122131075: U2 spliceosomal RNA [K14277]
- snrnp40 (122131233): U5 small nuclear ribonucleoprotein 40 kDa protein [K12857]
- 122131719: splicing factor U2AF 35 kDa subunit [K12836]
- srsf10a (122131896): serine/arginine-rich splicing factor 10 [K12900]
- 122132112: U4/U6 small nuclear ribonucleoprotein SNU13 [K12845]
- hnrnpa1b (122132126): heterogeneous nuclear ribonucleoprotein A1b isoform X1 [K12741]
- 122132193: transformer-2 protein [K12897]
- 122133557: U6 spliceosomal RNA [K14280]

Name of this pathway: Spliceosome - Clupea harengus (Atlantic herring)
KEGG pathway char03040
Class: Genetic Information Processing > Transcription

After transcription, eukaryotic mRNA precursors contain protein-coding exons and noncoding introns. In the following splicing, introns are excised and exons are joined by a macromolecular complex, the spliceosome. The standard spliceosome is made up of five small nuclear ribonucleoproteins (snRNPs), U1, U2, U4, U5, and U6 snRNPs, and several spliceosome-associated proteins (SAPs). Spliceosomes are not a simple stable complex, but a dynamic family of particles that assemble on the mRNA precursor and help fold it into a conformation that allows transesterification to proceed. Various spliceosome forms (e.g. A-, B- and C-complexes) have been identified.
